Organism: Medicago truncatula
Source: MapMan bin assignment (PLAZA 5.0)

Mediator (3):
Medtr8g468570, Medtr7g116270, Medtr5g038560

Mediator (2):
Medtr6g004130, Medtr4g035350

Holliday junction resolvase (1):
Medtr3g437110

MapMan bin: Cell cycle organisation > organellar DNA replication > DNA recombination
Identifier: 13.5.7
Parent bin: Cell cycle organisation > organellar DNA replication
Child terms with annotated genes: Cell cycle organisation > organellar DNA replication > DNA recombination > recombination mediator (Whirly) (3); Cell cycle organisation > organellar DNA replication > DNA recombination > recombination mediator (RAD52) (2); Cell cycle organisation > organellar DNA replication > DNA recombination > Holliday junction resolvase (MOC1) (1)
